L-phenylalanine degradation in Salipiger aestuarii

Class: Amino-acid degradation. Proteins placed by automatic annotation (unreviewed entries).

Other members. Genes: ATI53_103636 (A0A327XXF1)
